Pathway: Nucleotide excision repair - Bacteroides zhangwenhongii
KEGG pathway bza03420
Organism: Bacteroides zhangwenhongii (Prokaryotes > Bacteria > Bacteroidota > Bacteroides)
Derived from the reference map by orthology, which does not show that the pathway is active here.
Only part of this genome's gene assignments is listed here.
Class: Genetic Information Processing > Replication and repair

[Genes]
* ligA (ACNOHN_17450): DNA ligase (NAD+) [K01972; EC 6.5.1.2]
* polA (ACNOHN_04100): DNA polymerase I [K02335; EC 2.7.7.7]
* uvrB (ACNOHN_15285): excinuclease ABC subunit B [K03702]
